Valine, leucine and isoleucine biosynthesis - Pseudomonas graminis
KEGG pathway pgg00290
Organism: Pseudomonas graminis (Prokaryotes > Bacteria > other Gammaproteobacteria > Pseudomonas)
Projected from a reference pathway through KEGG orthologs, so not all of it need apply to this organism.
Class: Metabolism > Amino acid metabolism

Valine/isoleucine biosynthesis, pyruvate => valine / 2-oxobutanoate => isoleucine (module M00019, complete in this genome):
1. Pyruvate => (S)-2-Acetolactate. (S)-2-Acetolactate + CO2 <=> 2 Pyruvate (R00226, EC 2.2.1.6). Catalysed by acetolactate synthase I/II/III large subunit: FX982_00478, FX982_00834; acetolactate synthase I/III small subunit: FX982_00833.
2. (S)-2-Acetolactate <=> 3-Hydroxy-3-methyl-2-oxobutanoic acid (R05071, EC 1.1.1.86). Catalysed by ketol-acid reductoisomerase: FX982_00832.
3. 3-Hydroxy-3-methyl-2-oxobutanoic acid <=> (R)-2,3-Dihydroxy-3-methylbutanoate. (R)-2,3-Dihydroxy-3-methylbutanoate + NADP+ <=> 3-Hydroxy-3-methyl-2-oxobutanoic acid + NADPH + H+ (R04440, EC 1.1.1.86). Catalysed by ketol-acid reductoisomerase: FX982_00832.
* Alternative to steps 2-3: (S)-2-Acetolactate => (R)-2,3-Dihydroxy-3-methylbutanoate. (R)-2,3-Dihydroxy-3-methylbutanoate + NADP+ <=> (S)-2-Acetolactate + NADPH + H+ (R04439, EC 1.1.1.86). Catalysed by ketol-acid reductoisomerase: FX982_00832.
4. (R)-2,3-Dihydroxy-3-methylbutanoate => 3-Methyl-2-oxobutanoic acid. (R)-2,3-Dihydroxy-3-methylbutanoate <=> 3-Methyl-2-oxobutanoic acid + H2O (R04441, EC 4.2.1.9). Catalysed by dihydroxy-acid dehydratase: FX982_01307.
5. 3-Methyl-2-oxobutanoic acid => L-Valine. L-Valine + 2-Oxoglutarate <=> 3-Methyl-2-oxobutanoic acid + L-Glutamate (R01214, EC 2.6.1.42). Catalysed by branched-chain amino acid aminotransferase: FX982_04258.
6. New starting compound: 2-Oxobutanoate => (S)-2-Aceto-2-hydroxybutanoate. Pyruvate + 2-Oxobutanoate <=> (S)-2-Aceto-2-hydroxybutanoate + CO2 (R08648, EC 2.2.1.6). Catalysed by acetolactate synthase I/II/III large subunit: FX982_00478, FX982_00834; acetolactate synthase I/III small subunit: FX982_00833.
7. (S)-2-Aceto-2-hydroxybutanoate <=> (R)-3-Hydroxy-3-methyl-2-oxopentanoate (R05069, EC 1.1.1.86). Catalysed by ketol-acid reductoisomerase: FX982_00832.
8. (R)-3-Hydroxy-3-methyl-2-oxopentanoate <=> (R)-2,3-Dihydroxy-3-methylpentanoate. (R)-2,3-Dihydroxy-3-methylpentanoate + NADP+ <=> (R)-3-Hydroxy-3-methyl-2-oxopentanoate + NADPH + H+ (R05068, EC 1.1.1.86). Catalysed by ketol-acid reductoisomerase: FX982_00832.
9. (R)-2,3-Dihydroxy-3-methylpentanoate => (S)-3-Methyl-2-oxopentanoic acid. (R)-2,3-Dihydroxy-3-methylpentanoate <=> (S)-3-Methyl-2-oxopentanoic acid + H2O (R05070, EC 4.2.1.9). Catalysed by dihydroxy-acid dehydratase: FX982_01307.
10. (S)-3-Methyl-2-oxopentanoic acid => L-Isoleucine. L-Isoleucine + 2-Oxoglutarate <=> (S)-3-Methyl-2-oxopentanoic acid + L-Glutamate (R02199, EC 2.6.1.42). Catalysed by branched-chain amino acid aminotransferase: FX982_04258.

Leucine biosynthesis, 2-oxoisovalerate => 2-oxoisocaproate (module M00432, complete in this genome):
1. 3-Methyl-2-oxobutanoic acid + Acetyl-CoA => alpha-Isopropylmalate. alpha-Isopropylmalate + CoA <=> Acetyl-CoA + 3-Methyl-2-oxobutanoic acid + H2O (R01213, EC 2.3.3.13). Catalysed by 2-isopropylmalate synthase: FX982_02470.
2. alpha-Isopropylmalate <=> (2R,3S)-3-Isopropylmalate. alpha-Isopropylmalate <=> 2-Isopropylmaleate + H2O (R03968, EC 4.2.1.33). Catalysed by 3-isopropylmalate/(R)-2-methylmalate dehydratase large subunit: FX982_03461; 3-isopropylmalate/(R)-2-methylmalate dehydratase small subunit: FX982_03462. Then: (2R,3S)-3-Isopropylmalate <=> 2-Isopropylmaleate + H2O (R04001, EC 4.2.1.33). Catalysed by 3-isopropylmalate/(R)-2-methylmalate dehydratase large subunit: FX982_03461; 3-isopropylmalate/(R)-2-methylmalate dehydratase small subunit: FX982_03462.
3. (2R,3S)-3-Isopropylmalate => 4-Methyl-2-oxopentanoate. (2R,3S)-3-Isopropylmalate + NAD+ <=> (2S)-2-Isopropyl-3-oxosuccinate + NADH + H+ (R04426, EC 1.1.1.85). Catalysed by 3-isopropylmalate dehydrogenase: FX982_03463. Then: 4-Methyl-2-oxopentanoate + CO2 <=> (2S)-2-Isopropyl-3-oxosuccinate (R01652). Non-enzymatic.

Isoleucine biosynthesis, pyruvate => 2-oxobutanoate (module M00535, partly present):
1. Pyruvate => (R)-2-Methylmalate. Reaction R07399. No gene is listed for this step.
2. (R)-2-Methylmalate => 2-Methylmaleate. (R)-2-Methylmalate <=> 2-Methylmaleate + H2O (R03896, EC 4.2.1.35). Catalysed by 3-isopropylmalate/(R)-2-methylmalate dehydratase large subunit: FX982_03461; 3-isopropylmalate/(R)-2-methylmalate dehydratase small subunit: FX982_03462.
3. 2-Methylmaleate => D-erythro-3-Methylmalate. 2-Methylmaleate + H2O <=> D-erythro-3-Methylmalate (R03898, EC 4.2.1.35). Catalysed by 3-isopropylmalate/(R)-2-methylmalate dehydratase large subunit: FX982_03461; 3-isopropylmalate/(R)-2-methylmalate dehydratase small subunit: FX982_03462.
4. D-erythro-3-Methylmalate => 2-Oxobutanoate. 2-Oxobutanoate + CO2 + NADH + H+ <=> D-erythro-3-Methylmalate + NAD+ (R00994, EC 1.1.1.85). Catalysed by 3-isopropylmalate dehydrogenase: FX982_03463.

Further reactions:
* L-Threonine => 2-Oxobutanoate. L-Threonine <=> 2-Oxobutanoate + Ammonia (R00996, EC 4.3.1.19). Catalysed by threonine dehydratase: FX982_01834, FX982_03925, FX982_04906.
* 3-Methyl-2-oxobutanoic acid <=> L-Valine. L-Valine + Pyruvate <=> 3-Methyl-2-oxobutanoic acid + L-Alanine (R01215, EC 2.6.1.66). Catalysed by alanine-synthesizing transaminase: FX982_00074.
* 3-Methyl-2-oxobutanoic acid => L-Valine. L-Valine + H2O + NAD+ <=> 3-Methyl-2-oxobutanoic acid + Ammonia + NADH + H+ (R01434, EC 1.4.1.9). Catalysed by leucine dehydrogenase: FX982_00719.
* (S)-3-Methyl-2-oxopentanoic acid => L-Isoleucine. L-Isoleucine + NAD+ + H2O <=> (S)-3-Methyl-2-oxopentanoic acid + Ammonia + NADH + H+ (R02196, EC 1.4.1.9). Catalysed by leucine dehydrogenase: FX982_00719.
* L-Leucine <=> 4-Methyl-2-oxopentanoate. L-Leucine + H2O + NAD+ <=> 4-Methyl-2-oxopentanoate + Ammonia + NADH + H+ (R01088, EC 1.4.1.9). Catalysed by leucine dehydrogenase: FX982_00719.
* L-Leucine <=> 4-Methyl-2-oxopentanoate. L-Leucine + 2-Oxoglutarate <=> 4-Methyl-2-oxopentanoate + L-Glutamate (R01090, EC 2.6.1.42). Catalysed by branched-chain amino acid aminotransferase: FX982_04258.

Modules complete in this genome:
* Valine/isoleucine biosynthesis, pyruvate => valine / 2-oxobutanoate => isoleucine (M00019)
* Isoleucine biosynthesis, threonine => 2-oxobutanoate => isoleucine (M00570)
* Leucine biosynthesis, 2-oxoisovalerate => 2-oxoisocaproate (M00432)
